Peptidoglycan biosynthesis in Pontixanthobacter gangjinensis

Class: Cell wall biogenesis. Proteins placed by automatic annotation (unreviewed entries).

Member: D-alanine--D-alanine ligase (EC 6.3.2.4). Genes: ddl (GRI36_06050, A0A6I4SMU6)
  2 D-alanine + ATP = D-alanyl-D-alanine + ADP + phosphate + H(+) [RHEA:11224]
Member: UDP-N-acetylmuramate dehydrogenase (EC 1.3.1.98). Genes: murB (GRI36_06045, A0A6I4SKZ8)
  UDP-N-acetyl-alpha-D-muramate + NADP(+) = UDP-N-acetyl-3-O-(1-carboxyvinyl)-alpha-D-glucosamine + NADPH + H(+) [RHEA:12248]
Member: glutamate racemase (EC 5.1.1.3). Genes: murI (GRI36_10115, A0A6I4SQA2)
  L-glutamate = D-glutamate [RHEA:12813]
Member: UDP-N-acetylmuramoyl-L-alanine--D-glutamate ligase (EC 6.3.2.9). Genes: murD (GRI36_06025, A0A6I4SL43)
  UDP-N-acetyl-alpha-D-muramoyl-L-alanine + D-glutamate + ATP = UDP-N-acetyl-alpha-D-muramoyl-L-alanyl-D-glutamate + ADP + phosphate + H(+) [RHEA:16429]
Member: UDP-N-acetylglucosamine 1-carboxyvinyltransferase (EC 2.5.1.7). Genes: murA (GRI36_03100, A0A6I4SM68)
  phosphoenolpyruvate + UDP-N-acetyl-alpha-D-glucosamine = UDP-N-acetyl-3-O-(1-carboxyvinyl)-alpha-D-glucosamine + phosphate [RHEA:18681]
Member: UDP-N-acetylmuramate--L-alanine ligase (EC 6.3.2.8). Genes: murC (GRI36_06040, A0A6I4SLW8)
  UDP-N-acetyl-alpha-D-muramate + L-alanine + ATP = UDP-N-acetyl-alpha-D-muramoyl-L-alanine + ADP + phosphate + H(+) [RHEA:23372]
Member: UDP-N-acetylmuramoyl-L-alanyl-D-glutamate--2,6-diaminopimelate ligase (EC 6.3.2.13). Genes: murE (GRI36_06010, A0A6I4SNY8)
  UDP-N-acetyl-alpha-D-muramoyl-L-alanyl-D-glutamate + meso-2,6-diaminopimelate + ATP = UDP-N-acetyl-alpha-D-muramoyl-L-alanyl-gamma-D-glutamyl-meso-2,6-diaminopimelate + ADP + phosphate + H(+) [RHEA:23676]
Member: peptidoglycan glycosyltransferase (EC 2.4.99.28). Genes: GRI36_00325 (A0A6I4SJI2), mtgA (GRI36_05465, A0A6I4SKT2), GRI36_08310 (A0A6I4SM88), GRI36_11275 (A0A6I4SQ32), rodA (GRI36_09205, A0A6I4SRC8)
  [GlcNAc-(1->4)-Mur2Ac(oyl-L-Ala-gamma-D-Glu-L-Lys-D-Ala-D-Ala)](n)-di-trans,octa-cis-undecaprenyl diphosphate + beta-D-GlcNAc-(1->4)-Mur2Ac(oyl-L-Ala-gamma-D-Glu-L-Lys-D-Ala-D-Ala)-di-trans,octa-cis-undecaprenyl diphosphate = [GlcNAc-(1->4)-Mur2Ac(oyl-L-Ala-gamma-D-Glu-L-Lys-D-Ala-D-Ala)](n+1)-di-trans,octa-cis-undecaprenyl diphosphate + di-trans,octa-cis-undecaprenyl diphosphate + H(+) [RHEA:23708]
Member: UDP-N-acetylmuramoyl-tripeptide--D-alanyl-D-alanine ligase (EC 6.3.2.10). Genes: murF (GRI36_06015, A0A6I4SL46)
  D-alanyl-D-alanine + UDP-N-acetyl-alpha-D-muramoyl-L-alanyl-gamma-D-glutamyl-meso-2,6-diaminopimelate + ATP = UDP-N-acetyl-alpha-D-muramoyl-L-alanyl-gamma-D-glutamyl-meso-2,6-diaminopimeloyl-D-alanyl-D-alanine + ADP + phosphate + H(+) [RHEA:28374]
Member: phospho-N-acetylmuramoyl-pentapeptide-transferase (EC 2.7.8.13). Genes: mraY (GRI36_06020, A0A6I4SLA3)
  UDP-N-acetyl-alpha-D-muramoyl-L-alanyl-gamma-D-glutamyl-meso-2,6-diaminopimeloyl-D-alanyl-D-alanine + di-trans,octa-cis-undecaprenyl phosphate = di-trans,octa-cis-undecaprenyl diphospho-N-acetyl-alpha-D-muramoyl-L-alanyl-D-glutamyl-meso-2,6-diaminopimeloyl-D-alanyl-D-alanine + UMP [RHEA:28386]
Member: undecaprenyldiphospho-muramoylpentapeptide beta-N-acetylglucosaminyltransferase (EC 2.4.1.227). Genes: murG (GRI36_06035, A0A6I4SNM1)
  di-trans,octa-cis-undecaprenyl diphospho-N-acetyl-alpha-D-muramoyl-L-alanyl-D-glutamyl-meso-2,6-diaminopimeloyl-D-alanyl-D-alanine + UDP-N-acetyl-alpha-D-glucosamine = di-trans,octa-cis-undecaprenyl diphospho-[N-acetyl-alpha-D-glucosaminyl-(1->4)]-N-acetyl-alpha-D-muramoyl-L-alanyl-D-glutamyl-meso-2,6-diaminopimeloyl-D-alanyl-D-alanine + UDP + H(+) [RHEA:31227]
Other members. Genes: murJ (GRI36_04165, A0A6I4SJL9), GRI36_04225 (A0A6I4SK46), GRI36_06220 (A0A6I4SL91), GRI36_08805 (A0A6I4SMM9), GRI36_10400 (A0A6I4SS11), GRI36_13065 (A0A6I4SS77)
